L-asparagine biosynthesis in Cyanoderma ruficeps

Class: Amino-acid biosynthesis. Proteins placed by automatic annotation (unreviewed entries).

Sub-pathway: L-asparagine from L-aspartate (L-Gln route)
Step 1 of 1: asparagine synthase (glutamine-hydrolyzing) (EC 6.3.5.4). Genes: ENSCRFG00000006915.1 (A0A8C3QNP6)
  L-aspartate + L-glutamine + ATP + H2O = L-asparagine + L-glutamate + AMP + diphosphate + H(+) [RHEA:12228]
